Linoleic acid metabolism in Cucumis sativus
Subsystem of Path2Models BMID000000142512, a genome-scale metabolic model of Cucumis sativus. It holds 3 reactions and 8 genes.
The model assigns no subsystems; reactions are grouped by the KEGG pathway of their KEGG reaction, so a group may be only a fragment of its pathway. Arrows are two-way because the pipeline did not curate directions.

- linoleate + dioxygen <=> 13(S)-HPODE(1-) in the intracellular. Linoleate:oxygen 13-oxidoreductase (EC 1.13.11.12, 1.13.11.31, 1.13.11.33), encoded by LOC101204952 or LOC101209343 or 101228070.
- linoleate + 1-acylglycerophosphocholine <=> a 1,2-diacyl-sn-glycero-3-phosphocholine + H2O in the intracellular. Phosphatidylcholine 2-acylhydrolase (EC 3.1.1.4), encoded by LOC101203184 or LOC101220288 or 101229483.
- linoleate + dioxygen <=> (9S,10E,12Z)-9-hydroperoxyoctadeca-10,12-dienoate in the intracellular. linoleate:oxygen 9-oxidoreductase (EC 1.13.11.58), encoded by LOX9 or 101227102.

Genes: LOC101204952, LOC101209343, 101228070, LOC101203184, LOC101220288, 101229483, LOX9, 101227102